AGORA2 Lactococcus garvieae TB25, a genome-scale metabolic model of Lactococcus garvieae TB25: subsystems with one or two reactions
Reactions are grouped by the subsystem they have in other AGORA2 strains.

Zeatin biosynthesis
- ATP + Dimethylallyl diphosphate + proton <=> Isopentenyladenosine-5-triphosphate + Diphosphate in the cytoplasm. 2-Isopentenyl-diphosphate:ATP delta2-isopentenyltransferase, encoded by KS7_RS0107680 or WP_019291711.1.
- ADP + Dimethylallyl diphosphate + proton <=> Isopnetenyladenosine-5-diphosphate + Diphosphate in the cytoplasm. 2-Isopentenyl-diphosphate:ADP delta2-isopentenyltransferase, encoded by KS7_RS0107680 or WP_019291711.1.

Cyanoamino acid metabolism
- L-3-Cyanoalanine + 2 proton <=> 3-Aminopropiononitrile + Carbon dioxide in the cytoplasm. 3-cyano-L-alanine carboxy-lyase (3-aminopropiononitrile-forming), encoded by WP_019292501.1.
- (Z)-Phenylacetaldehyde oxime <=> Benzyl cyanide + Water in the cytoplasm. (Z)-phenylacetaldehyde-oxime hydro-lyase, encoded by KS7_RS0104950 or WP_019293757.1.

Steroid metabolism
- Acetyl-CoA + cortisol <=> Coenzyme A + Hydrocortisone acetate in the cytoplasm. Acetyl-CoA:cortisol O-acetyltransferase, encoded by WP_017370582.1.

Butanoate metabolism
- (S)-2-Acetolactate + proton => (R)-Acetoin + Carbon dioxide in the cytoplasm. acetolactate decarboxylase (EC 4.1.1.5), encoded by KS7_RS0107425 or WP_019335876.1 or WP_019292570.1 or KS7_RS0106600.
- (R)-Acetoin + Coenzyme A + Nicotinamide adenine dinucleotide <=> Acetaldehyde + Acetyl-CoA + proton + Nicotinamide adenine dinucleotide - reduced in the cytoplasm. acetoin dehydrogenase complex (EC 2.3.1.190), encoded by unknown gene and KS7_RS0110245 and KS7_RS0110260 and KS7_RS0110255.

Atrazine degradation
- Biuret + Water <=> Allophanate + Ammonium in the cytoplasm. biuret amidohydrolase, encoded by WP_017370260.1 or KS7_RS0110510.
- Biuret + Water + proton <=> Carbon dioxide + Ammonium + Urea in the cytoplasm. Biuret amidohydrolase, encoded by KS7_RS0110510 or WP_017370260.1.

C5-branched dibasic acid metabolism
- (3S)-Citryl-CoA <=> Acetyl-CoA + proton + Oxaloacetate in the cytoplasm. (3S)-citryl-CoA oxaloacetate-lyase (acetyl-CoA-forming), encoded by WP_019335936.1.
- 2-Oxobutanoate + Carbon dioxide <=> proton + Methyloxaloacetate in the cytoplasm. methyloxaloacetate carboxy-lyase (2-oxobutanoate-forming), encoded by WP_019291341.1 or KS7_RS0108805.

Caffeine metabolism
- trans-caffeate + proton <=> 3,4-Dihydroxystyrene + Carbon dioxide in the cytoplasm. Caffeate carboxy-lyase, encoded by WP_019292501.1.

Toluene degradation
- 4-Methylmuconolactone <=> 3-Methylmuconolactone in the cytoplasm. 4-Carboxymethyl-4-methylbut-2-en-1,4-olide methylmutase, encoded by WP_019292351.1.

Heme synthesis
- Coproporphyrinogen III + 2 proton + O2 => 2 Carbon dioxide + 2 Water + Protoporphyrinogen IX in the cytoplasm. Coproporphyrinogen Oxidase (O2 Required) (EC 1.3.3.3), encoded by KS7_RS0100910.

Plant polysaccharide degradation
- Digalacturonate + Water <=> 2 D-Galacturonate in the cytoplasm. Digalacturonate hydrolase, encoded by KS7_RS0103155.
- Water + Sucrose => D-Fructose + D-glucose in the cytoplasm. sucrose hydrolyzing enzyme (EC 3.2.1.26), encoded by KS7_RS0106480 or WP_019292548.1.

Nicotine degradation
- 2,3-Dimethylmalate <=> Propionate + Pyruvate in the cytoplasm. 2,3-Dimethylmalate pyruvate-lyase, encoded by WP_003134096.1.

Vitamin C metabolism
- (4R,5S)-4,5,6-trihydroxy-2,3-dioxohexanoate + Water => Carbon dioxide + L-lyxonate in the cytoplasm. 2, 3-Dioxo-L-Gulonate Decarboxylase (L-Lyxonate-Forming) (EC 4.1.1.-), encoded by WP_019292501.1.
- (4R,5S)-4,5,6-trihydroxy-2,3-dioxohexanoate + Water => Carbon dioxide + L-xylonate in the cytoplasm. 2, 3-Dioxo-L-Gulonate Decarboxylase (L-Xylonate-Forming) (EC 4.1.1.-), encoded by WP_019292501.1.

Methane metabolism
- alpha,beta-Dihydroxyethyl-ThDP + formaldehyde <=> glycerone + proton + Thiamine diphosphate in the cytoplasm. alpha,beta-Dihydroxyethyl-TPP:formaldehyde glycolaldehydetransferase, encoded by WP_019335685.1.
- formaldehyde + D-xylulose 5-phosphate(2-) <=> glycerone + Glyceraldehyde 3-phosphate in the cytoplasm. D-Xylulose-5-phosphate:formaldehyde glycolaldehydetransferase, encoded by WP_019335685.1.

Histidine metabolism
- N-Formimidoyl-L-glutamate + Water + proton => Formamide + L-glutamate in the cytoplasm. formimidoylglutamase (EC 3.5.3.8), encoded by KS7_RS0103545.
- Water + N-Formyl-L-aspartate <=> L-aspartate + Formate in the cytoplasm. N-Formyl-L-aspartate amidohydrolase, encoded by KS7_RS0109940.

Ascorbate and aldarate metabolism
- D-Galactarate => 5-Dehydro-4-deoxy-D-glucarate + Water in the cytoplasm. galactarate dehydratase (EC 4.2.1.42), encoded by KS7_RS0109680 or WP_019293029.1.
- L-gulono-1,4-lactone + Water <=> L-gulonate + proton in the cytoplasm. L-Gulono-1,4-lactone lactonohydrolase, encoded by WP_019335922.1.

tRNA Charging
- ATP + L-glutamate + tRNA (Glu) => AMP + L-Glutamyl-tRNA(Glu) + Diphosphate in the cytoplasm. Glutamyl-tRNA synthetase (EC 6.1.1.17), encoded by KS7_RS0109270.

Geraniol degradation
- Water + Nicotinamide adenine dinucleotide + trans-Citral <=> Geranic acid + 2 proton + Nicotinamide adenine dinucleotide - reduced in the cytoplasm. geranial:NAD+ oxidoreductase, encoded by WP_017370978.1 or KS7_RS0106660.

Xylene degradation
- 2-Hydroxy-3-carboxy-6-oxo-7-methylocta-2,4-dienoate + proton <=> 2-Hydroxy-6-oxo-7-methylocta-2,4-dienoate + Carbon dioxide in the cytoplasm. 2-Hydroxy-3-carboxy-6-oxo-7-methylocta-2,4-dienoate carboxy-lyase, encoded by WP_019292501.1.

Glycosphingolipid metabolism
- gibberellin A1(1-) + Water => GA2 + D-Galactose in the cytoplasm. Beta-Galactosidase (EC 3.2.1.23), encoded by WP_019335423.1.

Arachidonic acid metabolism
- 5(S)-HPETE(1-) + 2 Reduced glutathione => 5(S)-HETE + Oxidized glutathione + Water in the cytoplasm. Glutathione Peroxidase (EC 1.11.1.9), encoded by WP_019292720.1.

Bile acid synthesis
- proton + Nicotinamide adenine dinucleotide phosphate - reduced + O2 + (24S)-24-hydroxycholesterol => Water + Nicotinamide adenine dinucleotide phosphate + (24S)-7alpha,24-dihydroxycholesterol in the cytoplasm. 24-Hydroxycholesterol 7Alpha-Hydroxylase (EC 1.14.13.99), encoded by WP_019292346.1.
- Nicotinamide adenine dinucleotide + 5beta-cholestane-3alpha,7alpha,26-triol <=> proton + Nicotinamide adenine dinucleotide - reduced + 3alpha,7alpha-dihydroxy-5beta-cholestan-26-al in the cytoplasm. Alcohol Dehydrogenase Bile Acid Biosynthesis, encoded by KS7_RS0106335 or KS7_RS0106755 or KS7_RS0107395 or WP_029343534.1 or WP_034999378.1.

Biosynthesis of siderophore group nonribosomal peptides
- Water + Isochorismate => 2,3-Dihydro-2,3-dihydroxybenzoate + Pyruvate in the cytoplasm. isochorismatase (EC 3.3.2.1), encoded by WP_002355386.1 or KS7_RS0100490 or WP_019291895.1.

Lipopolysaccharide biosynthesis
- CTP + 3-Deoxy-D-manno-2-octulosonate => CMP-3-deoxy-D-manno-octulosonate + Diphosphate in the cytoplasm. 3-deoxy-manno-octulosonate cytidylyltransferase (EC 2.7.7.38), encoded by WP_019291563.1 or KS7_RS0100210.
- dTDP-4-dehydro-6-deoxy-L-mannose(2-) + proton + Nicotinamide adenine dinucleotide phosphate - reduced <=> dTDP-L-rhamnose + Nicotinamide adenine dinucleotide phosphate in the cytoplasm. dTDP-4-dehydrorhamnose reductase, reversible (EC 1.1.1.133), encoded by KS7_RS0109410 or KS7_RS0109675 or KS7_RS0109675 or KS7_RS0109410.

Histone phosphorylation
- Protein serine <=> [Protein]-D-serine in the cytoplasm. [Protein]-L-serine epimerase, encoded by KS7_RS0107780.
- ATP + Protein histidine => ADP + proton + Protein N-pros-phosphohistidine in the cytoplasm. ATP:protein-L-histidine N(pi)-phosphotransferase, encoded by WP_019294231.1 or WP_019292240.1 or KS7_RS0102050 or KS7_RS0102045.

Limonene and pinene degradation
- cis-2-Methyl-5-isopropylhexa-2,5-dienal + Water + Nicotinamide adenine dinucleotide <=> cis-2-Methyl-5-isopropylhexa-2,5-dienoic acid + 2 proton + Nicotinamide adenine dinucleotide - reduced in the cytoplasm. cis-2-Methyl-5-isopropylhexa-2,5-dienal dehydrogenase, encoded by WP_017370978.1 or KS7_RS0106660.
- Water + Nicotinamide adenine dinucleotide + trans-2-Methyl-5-isopropylhexa-2,5-dienal <=> 2 proton + Nicotinamide adenine dinucleotide - reduced + trans-2-Methyl-5-isopropylhexa-2,5-dienoic acid in the cytoplasm. trans-2-Methyl-5-isopropylhexa-2,5-dienal dehydrogenase, encoded by WP_017370978.1 or KS7_RS0106660.

Primary amine metabolism
- Water + N-Methyl-2-oxoglutaramate <=> 2-Oxoglutarate + methylammonium in the cytoplasm. N-Methyl-2-oxoglutaramate methylamidohydrolase, encoded by WP_019336043.1 or WP_035004322.1.

Chloroalkane and chloroalkene degradation
- Acetaldehyde + Carbon dioxide => proton + 3-oxopropanoate in the cytoplasm. 3-oxopropanoate synthase (EC 4.1.1.-), encoded by WP_019292501.1.

Unassigned
- proton + Oxaloacetate => Carbon dioxide + Pyruvate in the cytoplasm. Oxaloacetate Decarboxylase (EC 1.1.1.38, 1.1.1.40, 4.1.1.-, 4.1.1.3), encoded by KS7_RS0108805 or WP_019291341.1.
- ATP + D-glycerate => 3-Phospho-D-glycerate + ADP + proton in the cytoplasm. ATP:(R)-Glycerate 3-Phosphotransferase Ec:2.7.1.31, encoded by WP_019335655.1 or KS7_RS10745 or WP_019292648.1 or KS7_RS0108570.

Oxidative phosphorylation
- Water + Diphosphate => proton + 2 hydrogenphosphate in the cytoplasm. Inorganic Diphosphatase (EC 3.6.1.1), encoded by I6G86_RS09900 [WP_014024319.1] or KS7_RS0108245.

Lipoate metabolism
- ATP + Lipoate <=> lipoyl-AMP(1-) + Diphosphate in the cytoplasm. RE1944 (EC 2.3.1.65), encoded by KS7_RS0110240.

Isoquinoline alkaloid biosynthesis
- S-Adenosyl-L-methionine + Phospholipid olefinic fatty acid <=> S-Adenosyl-L-homocysteine + proton + Phospholipid methylene fatty acid in the cytoplasm. S-Adenosyl-L-methionine:unsaturated-phospholipid methyltransferase, encoded by KS7_RS0104525.

ROS detoxification
- 2 proton + 2 superoxide => Hydrogen peroxide + O2 in the cytoplasm. Superoxide Dismutase (EC 1.15.1.1), encoded by KS7_RS0108790.
- Hydrogen peroxide + Reduced thioredoxin => 2 Water + Oxidized thioredoxin in the cytoplasm. hydrogen peroxide reductase (thioredoxin) (EC 1.11.1.7), encoded by KS7_RS0104845.

CoA catabolism
- N-[(R)-pantothenoyl]-L-cysteinate + ATP <=> N-((R)-4-Phosphopantothenoyl)-L-cysteine + ADP + proton in the cytoplasm. ATP:Pantothenate 4-Phosphotransferase (EC 2.7.1.33), encoded by KS7_RS0103625.